Pathway: Valine, leucine and isoleucine biosynthesis - Porifericola rhodea
KEGG pathway prho00290
Organism: Porifericola rhodea (Prokaryotes > Bacteria > Bacteroidota > Porifericola)
Projected from a reference pathway through KEGG orthologs, so not all of it need apply to this organism.
Class: Metabolism > Amino acid metabolism

Valine/isoleucine biosynthesis, pyruvate => valine / 2-oxobutanoate => isoleucine (module M00019, complete in this genome):
1) Pyruvate => (S)-2-Acetolactate. (S)-2-Acetolactate + CO2 <=> 2 Pyruvate (R00226, EC 2.2.1.6). Catalysed by acetolactate synthase I/II/III large subunit: ilvB (PZB74_19430); acetolactate synthase I/III small subunit: ilvN (PZB74_19435).
2) (S)-2-Acetolactate <=> 3-Hydroxy-3-methyl-2-oxobutanoic acid (R05071, EC 1.1.1.86). Catalysed by ketol-acid reductoisomerase: ilvC (PZB74_19440).
3) 3-Hydroxy-3-methyl-2-oxobutanoic acid <=> (R)-2,3-Dihydroxy-3-methylbutanoate. (R)-2,3-Dihydroxy-3-methylbutanoate + NADP+ <=> 3-Hydroxy-3-methyl-2-oxobutanoic acid + NADPH + H+ (R04440, EC 1.1.1.86). Catalysed by ketol-acid reductoisomerase: ilvC.
  Alternative to steps 2-3: (S)-2-Acetolactate => (R)-2,3-Dihydroxy-3-methylbutanoate. (R)-2,3-Dihydroxy-3-methylbutanoate + NADP+ <=> (S)-2-Acetolactate + NADPH + H+ (R04439, EC 1.1.1.86). Catalysed by ketol-acid reductoisomerase: ilvC.
4) (R)-2,3-Dihydroxy-3-methylbutanoate => 3-Methyl-2-oxobutanoic acid. (R)-2,3-Dihydroxy-3-methylbutanoate <=> 3-Methyl-2-oxobutanoic acid + H2O (R04441, EC 4.2.1.9). Catalysed by dihydroxy-acid dehydratase: ilvD (PZB74_19425).
5) 3-Methyl-2-oxobutanoic acid => L-Valine. L-Valine + 2-Oxoglutarate <=> 3-Methyl-2-oxobutanoic acid + L-Glutamate (R01214, EC 2.6.1.42). Catalysed by branched-chain amino acid aminotransferase: PZB74_13810, PZB74_17675.
6) New starting compound: 2-Oxobutanoate => (S)-2-Aceto-2-hydroxybutanoate. Pyruvate + 2-Oxobutanoate <=> (S)-2-Aceto-2-hydroxybutanoate + CO2 (R08648, EC 2.2.1.6). Catalysed by acetolactate synthase I/II/III large subunit: ilvB; acetolactate synthase I/III small subunit: ilvN.
7) (S)-2-Aceto-2-hydroxybutanoate <=> (R)-3-Hydroxy-3-methyl-2-oxopentanoate (R05069, EC 1.1.1.86). Catalysed by ketol-acid reductoisomerase: ilvC.
8) (R)-3-Hydroxy-3-methyl-2-oxopentanoate <=> (R)-2,3-Dihydroxy-3-methylpentanoate. (R)-2,3-Dihydroxy-3-methylpentanoate + NADP+ <=> (R)-3-Hydroxy-3-methyl-2-oxopentanoate + NADPH + H+ (R05068, EC 1.1.1.86). Catalysed by ketol-acid reductoisomerase: ilvC.
9) (R)-2,3-Dihydroxy-3-methylpentanoate => (S)-3-Methyl-2-oxopentanoic acid. (R)-2,3-Dihydroxy-3-methylpentanoate <=> (S)-3-Methyl-2-oxopentanoic acid + H2O (R05070, EC 4.2.1.9). Catalysed by dihydroxy-acid dehydratase: ilvD.
10) (S)-3-Methyl-2-oxopentanoic acid => L-Isoleucine. L-Isoleucine + 2-Oxoglutarate <=> (S)-3-Methyl-2-oxopentanoic acid + L-Glutamate (R02199, EC 2.6.1.42). Catalysed by branched-chain amino acid aminotransferase: PZB74_13810, PZB74_17675.

Leucine biosynthesis, 2-oxoisovalerate => 2-oxoisocaproate (module M00432, complete in this genome):
1) 3-Methyl-2-oxobutanoic acid + Acetyl-CoA => alpha-Isopropylmalate. alpha-Isopropylmalate + CoA <=> Acetyl-CoA + 3-Methyl-2-oxobutanoic acid + H2O (R01213, EC 2.3.3.13). Catalysed by 2-isopropylmalate synthase: PZB74_19400.
2) alpha-Isopropylmalate <=> (2R,3S)-3-Isopropylmalate. alpha-Isopropylmalate <=> 2-Isopropylmaleate + H2O (R03968, EC 4.2.1.33). Catalysed by 3-isopropylmalate/(R)-2-methylmalate dehydratase large subunit: leuC (PZB74_19405); 3-isopropylmalate/(R)-2-methylmalate dehydratase small subunit: leuD (PZB74_19415). Then: (2R,3S)-3-Isopropylmalate <=> 2-Isopropylmaleate + H2O (R04001, EC 4.2.1.33). Catalysed by 3-isopropylmalate/(R)-2-methylmalate dehydratase large subunit: leuC; 3-isopropylmalate/(R)-2-methylmalate dehydratase small subunit: leuD.
3) (2R,3S)-3-Isopropylmalate => 4-Methyl-2-oxopentanoate. (2R,3S)-3-Isopropylmalate + NAD+ <=> (2S)-2-Isopropyl-3-oxosuccinate + NADH + H+ (R04426, EC 1.1.1.85). Catalysed by 3-isopropylmalate dehydrogenase: leuB (PZB74_19420). Then: 4-Methyl-2-oxopentanoate + CO2 <=> (2S)-2-Isopropyl-3-oxosuccinate (R01652). Non-enzymatic.

Isoleucine biosynthesis, pyruvate => 2-oxobutanoate (module M00535, partly present):
1) Pyruvate => (R)-2-Methylmalate. Reaction R07399. No gene is listed for this step.
2) (R)-2-Methylmalate => 2-Methylmaleate. (R)-2-Methylmalate <=> 2-Methylmaleate + H2O (R03896, EC 4.2.1.35). Catalysed by 3-isopropylmalate/(R)-2-methylmalate dehydratase large subunit: leuC; 3-isopropylmalate/(R)-2-methylmalate dehydratase small subunit: leuD.
3) 2-Methylmaleate => D-erythro-3-Methylmalate. 2-Methylmaleate + H2O <=> D-erythro-3-Methylmalate (R03898, EC 4.2.1.35). Catalysed by 3-isopropylmalate/(R)-2-methylmalate dehydratase large subunit: leuC; 3-isopropylmalate/(R)-2-methylmalate dehydratase small subunit: leuD.
4) D-erythro-3-Methylmalate => 2-Oxobutanoate. 2-Oxobutanoate + CO2 + NADH + H+ <=> D-erythro-3-Methylmalate + NAD+ (R00994, EC 1.1.1.85). Catalysed by 3-isopropylmalate dehydrogenase: leuB.

Further reactions:
  L-Threonine => 2-Oxobutanoate. L-Threonine <=> 2-Oxobutanoate + Ammonia (R00996, EC 4.3.1.19). Catalysed by threonine dehydratase: PZB74_09175, ilvA (PZB74_19445).
  3-Methyl-2-oxobutanoic acid => L-Valine. L-Valine + H2O + NAD+ <=> 3-Methyl-2-oxobutanoic acid + Ammonia + NADH + H+ (R01434, EC 1.4.1.9). Catalysed by leucine dehydrogenase: PZB74_08735.
  (S)-3-Methyl-2-oxopentanoic acid => L-Isoleucine. L-Isoleucine + NAD+ + H2O <=> (S)-3-Methyl-2-oxopentanoic acid + Ammonia + NADH + H+ (R02196, EC 1.4.1.9). Catalysed by leucine dehydrogenase: PZB74_08735.
  L-Leucine <=> 4-Methyl-2-oxopentanoate. L-Leucine + H2O + NAD+ <=> 4-Methyl-2-oxopentanoate + Ammonia + NADH + H+ (R01088, EC 1.4.1.9). Catalysed by leucine dehydrogenase: PZB74_08735.
  L-Leucine <=> 4-Methyl-2-oxopentanoate. L-Leucine + 2-Oxoglutarate <=> 4-Methyl-2-oxopentanoate + L-Glutamate (R01090, EC 2.6.1.42). Catalysed by branched-chain amino acid aminotransferase: PZB74_13810, PZB74_17675.

Modules complete in this genome:
  Valine/isoleucine biosynthesis, pyruvate => valine / 2-oxobutanoate => isoleucine (M00019)
  Isoleucine biosynthesis, threonine => 2-oxobutanoate => isoleucine (M00570)
  Leucine biosynthesis, 2-oxoisovalerate => 2-oxoisocaproate (M00432)
